Organism: Ruminococcus champanellensis 18P13 = JCM 17042. Proteins placed by automatic annotation (unreviewed entries).

Sub-pathway: iminoaspartate from L-aspartate (oxidase route)
Step 1 of 1: L-aspartate oxidase (EC 1.4.3.16). Genes: RUM_07160 (D4LBB9)
  L-aspartate + O2 = iminosuccinate + H2O2 [RHEA:25876]

Sub-pathway: nicotinate D-ribonucleotide from nicotinate
Step 1 of 1: nicotinate phosphoribosyltransferase (EC 6.3.4.21). Genes: RUM_16800 (D4LDR3)
  5-phospho-alpha-D-ribose 1-diphosphate + nicotinate + ATP + H2O = nicotinate beta-D-ribonucleotide + ADP + phosphate + diphosphate [RHEA:36163]

Sub-pathway: nicotinate D-ribonucleotide from quinolinate
Step 1 of 1: nicotinate-nucleotide diphosphorylase (carboxylating) (EC 2.4.2.19). Genes: RUM_07150 (D4LBB8)
  nicotinate beta-D-ribonucleotide + CO2 + diphosphate = quinolinate + 5-phospho-alpha-D-ribose 1-diphosphate + 2 H(+) [RHEA:12733]

Sub-pathway: deamido-NAD(+) from nicotinate D-ribonucleotide
Step 1 of 1: nicotinate-nucleotide adenylyltransferase (EC 2.7.7.18). Genes: nadD (RUM_12990, D4LCT2)
  nicotinate beta-D-ribonucleotide + ATP + H(+) = deamido-NAD(+) + diphosphate [RHEA:22860]

Not placed at a step:
Other members. Genes: RUM_19400 (D4LED3)

Pathway: NAD(+) biosynthesis (cofactor biosynthesis) in Ruminococcus champanellensis 18P13 = JCM 17042.
